L-isoleucine biosynthesis in Paecilomyces variotii No. 5

Class: Amino-acid biosynthesis. Proteins placed by automatic annotation (unreviewed entries).

Sub-pathway: 2-oxobutanoate from L-threonine
Step 1 of 1: threonine ammonia-lyase (EC 4.3.1.19). Genes: PVAR5_4691 (V5G5A8)
  L-threonine = 2-oxobutanoate + NH4(+) [RHEA:22108]

Sub-pathway: L-isoleucine from 2-oxobutanoate
Step 1 of 4: acetolactate synthase (EC 2.2.1.6). Genes: PVAR5_7832 (V5GAQ9)
  2 pyruvate + H(+) = (2S)-2-acetolactate + CO2 [RHEA:25249]
Step 2 of 4: ketol-acid reductoisomerase (NADP(+)) (EC 1.1.1.86); ketol-acid reductoisomerase [NAD(P)(+)] (EC 1.1.1.383). Genes: PVAR5_6123 (V5FZE2)
  (2R)-2,3-dihydroxy-3-methylbutanoate + NADP(+) = (2S)-2-acetolactate + NADPH + H(+) [RHEA:22068]
  (2R,3R)-2,3-dihydroxy-3-methylpentanoate + NADP(+) = (S)-2-ethyl-2-hydroxy-3-oxobutanoate + NADPH + H(+) [RHEA:13493]
Step 3 of 4: dihydroxy-acid dehydratase (EC 4.2.1.9). Genes: PVAR5_1424 (V5FLU0)
  (2R)-2,3-dihydroxy-3-methylbutanoate = 3-methyl-2-oxobutanoate + H2O [RHEA:24809]
  (2R,3R)-2,3-dihydroxy-3-methylpentanoate = (S)-3-methyl-2-oxopentanoate + H2O [RHEA:27694]
Step 3 of 4: dihydroxy-acid dehydratase (EC 4.2.1.9). Genes: PVAR5_4853 (V5FVV3), PVAR5_1957 (V5FXI8)
  (2R,3R)-2,3-dihydroxy-3-methylpentanoate = (S)-3-methyl-2-oxopentanoate + H2O [RHEA:27694]
  (2R)-2,3-dihydroxy-3-methylbutanoate = 3-methyl-2-oxobutanoate + H2O [RHEA:24809]

Not placed at a step:
Other members. Genes: PVAR5_1819 (V5FX61)
